myo-inositol biosynthesis

Organism: Helianthus annuus
Source: SunflowerCyc enzyme list, placed on PMN pathways by enzyme name (computationally predicted pathway/genome database)

Identifier: PWY-2301
Pathway class: Cyclitol Biosynthesis
Evidence in the reference record: computational

Summary (from the reference record of this pathway):
Inositol is the generic name for 1,2,3,4,5,6-cyclohexanehexol. Epimerization of the six hydroxyl groups results in nine stereoisomers. myo-Inositol is the physiologically most common tereoisomer and is abundantly (but not universally) distributed throughout much of the biological system. myo-Inositol is an essential polyol in eukaryotes, where its phospholipid derivative phosphatidylinositol (PI) is an important constituent of phospholipid membranes. PI is also cleaved by phospholipase C to generate inositol phosphate (IP) and diacyglycerol, both of which are central cell signalling molecules. In prokaryotes inositol is not as widely spread as in eukaryotes. While it is commonly found in archaebacteria, where its derivatives serve an important role in osmotic protection at high temperatures [PMID 12220406], it is absent (or present in very low amounts) from most eubacteria, with the exception of the Actinomycetales group, which includes the streptomycetes, corynebacteria and mycobacteria. In these organisms a phosphorylated inositol is an intermediate in the synthesis of a major thiol called mycothiol [PMID 11544359]. Mycothiol is important in maintaining the redox balance in the cell, in protection from oxidative stress, and in cysteine storage. In addition, the corynebacteria and mycobacteria produce several cell wall lipoglycans from PI. In these compounds the lipid moieties which are attached to the PI act as anchors in the cell envelope. PI-containing molecules have been shown to be essential for growth of the fast-growing species Mycobacterium smegmatis, as mutants lacking PI synthase are not viable [PMID 10889206]. In most other eubacteria inositol compounds (small soluble molecules or lipids) are undetected or represent very minor components. Earlier work found that various strains of Escherichia coli, Salmonella enterica enterica serovar Typhimurium and Pseudomonas sp. did not contain any PI [PMID 4552305, 844323]. Later work discovered readily measurable amounts of PI and PI synthase in Pseudomonas syringae, Pantoea agglomerans, and Ice+ strains of Escherichia coli (these are strains that promote ice-nucleation) [PMID 1848220]. However, phosphatidylinositol in these Escherichia coli strains represents less than 0.01% of total phospholipid in the cells [PMID 1848220]. In all myo-inositol-producing organisms studied to date myo-inositol is produced via dephosphorylation of L-myo-inositol 1-phosphate, which is generated from glucose 6-phosphate in a rate-limiting step by L-myo-inositol 1-phosphate synthase (MIPS).

Steps:
1. D-glucopyranose 6-phosphate => 1D-myo-inositol 3-monophosphate (EC 5.5.1.4; MYO-INOSITOL-1-PHOSPHATE-SYNTHASE-RXN)
   enzyme: inositol-3-phosphate synthase, encoded by HanXRQChr07g0192731
2. 1D-myo-inositol 3-monophosphate + H2O => myo-inositol + phosphate (EC 3.1.3.25; MYO-INOSITOL-1OR-4-MONOPHOSPHATASE-RXN)
   no enzyme is linked to this step in the database

Genes (1): HanXRQChr07g0192731
